Organism: Alcanivorax borkumensis SK2. Proteins placed by automatic annotation (unreviewed entries).

Sub-pathway: L-cysteine from L-serine
Step 1 of 2: serine O-acetyltransferase (EC 2.3.1.30). Genes: cysE (ABO_0514, Q0VS86)
  L-serine + acetyl-CoA = O-acetyl-L-serine + CoA [RHEA:24560]
Step 2 of 2: cysteine synthase (EC 2.5.1.47). Genes: cysM (ABO_1626, Q0VP24), cysK (ABO_1023, Q0VQS7)
  O-acetyl-L-serine + hydrogen sulfide = L-cysteine + acetate [RHEA:14829]

Pathway: L-cysteine biosynthesis (amino-acid biosynthesis) in Alcanivorax borkumensis SK2.
